beta-Alanine metabolism in Takifugu rubripes
Subsystem of Path2Models BMID000000141467, a genome-scale metabolic model of Takifugu rubripes. It holds 18 reactions and 26 genes.
The model assigns no subsystems; reactions are grouped by the KEGG pathway of their KEGG reaction, so a group may be only a fragment of its pathway. Arrows are two-way because the pipeline did not curate directions.

1. 5,6-Dihydrouracil:NADP+ oxidoreductase (MNXR1810_i), EC 1.3.1.1, 1.3.1.2
   H(+) + uracil + NADPH <=> NADP(+) + 5,6-dihydrouracil  (intracellular)
   Genes: LOC101067586

2. 5,6-Dihydrouracil amidohydrolase (MNXR1580_i), EC 3.5.2.2
   H2O + 5,6-dihydrouracil <=> H(+) + N-carbamoyl-beta-alaninate  (intracellular)
   Genes: dpys

3. N-Carbamoyl-beta-alanine amidohydrolase (MNXR5290_i), EC 3.5.1.6
   2 H(+) + H2O + N-carbamoyl-beta-alaninate <=> CO(2) + beta-alanine zwitterion + NH4(+)  (intracellular)
   Genes: upb1

4. Nalpha-(beta-alanyl)-L-histidine hydrolase (MNXR3788_i), EC 3.4.13.18, 3.4.13.20, 3.4.13.3
   carnosine zwitterion + H2O <=> L-histidine zwitterion + beta-alanine zwitterion  (intracellular)
   Genes: cndp2

5. beta-alanine:2-oxoglutarate aminotransferase (MNXR32735_i), EC 2.6.1.19, 2.6.1.55
   3-oxopropanoate + L-glutamate <=> beta-alanine zwitterion + 2-oxoglutarate  (intracellular)
   Genes: abat

6. L-aspartate 1-carboxy-lyase (beta-alanine-forming) (MNXR855_i), EC 4.1.1.11, 4.1.1.15
   H(+) + L-aspartate(1-) <=> CO(2) + beta-alanine zwitterion  (intracellular)
   Genes: gad3 or LOC101068127 or gad2

7. 3-aminopropanal:NAD+ oxidoreductase (MNXR938_i), EC 1.2.1.-, 1.2.1.19, 1.2.1.3, 1.2.1.5, 1.2.1.8
   H2O + 3-ammoniopropanal + NAD(+) <=> 2 H(+) + NADH(2-) + beta-alanine zwitterion  (intracellular)
   Genes: aldh9a1b or aldh3a2b or aldh7a1 or LOC101068320 or LOC101075274 or LOC101077479 or raldh3

8. L-Alanine:3-oxopropanoate aminotransferase (MNXR738_i), EC 2.6.1.18
   3-oxopropanoate + L-alanine zwitterion <=> beta-alanine zwitterion + pyruvate  (intracellular)
   Genes: abat

9. 4-aminobutanal:NAD+ 1-oxidoreductase (MNXR337_i), EC 1.2.1.-, 1.2.1.19, 1.2.1.3
   H2O + 4-ammoniobutanal + NAD(+) <=> 2 H(+) + NADH(2-) + 4-aminobutanoate  (intracellular)
   Genes: aldh9a1b or aldh3a2b or aldh7a1 or LOC101068320 or LOC101075274 or LOC101077479

10. 3-Oxopropanoate:NAD+ oxidoreductase (decarboxylating, CoA-acetylating) (MNXR3607_i), EC 1.2.1.-, 1.2.1.18, 1.2.1.27
   CoA + 3-oxopropanoate + NAD(+) <=> NADH(2-) + CO(2) + acetyl-CoA(4-)  (intracellular)
   Genes: LOC101066279 or aldh6a1

11. malonyl-CoA carboxy-lyase (acetyl-CoA-forming) (MNXR3439_i), EC 4.1.1.9
   H(+) + malonyl-CoA(5-) <=> CO(2) + acetyl-CoA(4-)  (intracellular)
   Genes: mlycd

12. 3-Oxopropanoate:NADP+ oxidoreductase (decarboxylating, CoA-acetylating) (MNXR5704_i), EC 1.2.1.-, 1.2.1.18
   CO(2) + acetyl-CoA(4-) + NADPH <=> CoA + 3-oxopropanoate + NADP(+)  (intracellular)
   Genes: LOC101066279 or aldh6a1

13. 5,6-Dihydrouracil:NAD+ oxidoreductase (MNXR5810_i), EC 1.3.1.1
   H(+) + NADH(2-) + uracil <=> 5,6-dihydrouracil + NAD(+)  (intracellular)
   Genes: LOC101067586

14. primary-amine oxidase (MNXR17_i), EC 1.4.3.21, 1.4.3.22, 1.4.3.6
   H2O + propane-1,3-diamine + dioxygen <=> NH4(+) + hydrogen peroxide + 3-ammoniopropanal  (intracellular)
   Genes: aoc2

15. S-adenosylmethioninamine:spermidine 3-aminopropyltransferase (MNXR4895_i), EC 2.5.1.16, 2.5.1.22
   H(+) + 5'-S-methyl-5'-thioadenosine + spermine(4+) <=> spermidine(3+) + S-adenosylmethioninaminium  (intracellular)
   Genes: sms or srm

16. Propanoyl-CoA:(acceptor) 2,3-oxidoreductase (MNXR55842_i), EC 1.3.8.7, 1.3.99.3
   H(+) + propionyl-CoA(4-) + FAD <=> H(+) + FADH2 + acryloyl-CoA(4-)  (intracellular)
   Genes: acadm

17. 3-Hydroxypropionyl-CoA hydro-lyase (MNXR4458_i), EC 4.2.1.116, 4.2.1.17
   H2O + acryloyl-CoA(4-) <=> 3-hydroxypropanoyl-CoA(4-)  (intracellular)
   Genes: echs1 or hadhab or ehhadh

18. R03158 (MNXR160_i), EC 3.1.2.4
   H(+) + CoA + 3-hydroxypropanoate <=> 3-hydroxypropanoyl-CoA(4-) + H2O  (intracellular)
   Genes: hibch